Organism: Kuraishia capsulata CBS 1993. Proteins placed by automatic annotation (unreviewed entries).

Sub-pathway: 2-oxobutanoate from L-threonine
Step 1 of 1: threonine ammonia-lyase (EC 4.3.1.19). Genes: KUCA_T00001437001 (W6ML07)
  L-threonine = 2-oxobutanoate + NH4(+) [RHEA:22108]

Sub-pathway: L-isoleucine from 2-oxobutanoate
Step 1 of 4: acetolactate synthase (EC 2.2.1.6). Genes: KUCA_T00001231001 (W6MGK6)
  2 pyruvate + H(+) = (2S)-2-acetolactate + CO2 [RHEA:25249]
Step 3 of 4: dihydroxy-acid dehydratase (EC 4.2.1.9). Genes: KUCA_T00005333001 (W6MXR4)
  (2R,3R)-2,3-dihydroxy-3-methylpentanoate = (S)-3-methyl-2-oxopentanoate + H2O [RHEA:27694]
  (2R)-2,3-dihydroxy-3-methylbutanoate = 3-methyl-2-oxobutanoate + H2O [RHEA:24809]

Not placed at a step:
Other members. Genes: KUCA_T00002624001 (W6MK19), KUCA_T00003561001 (W6MMZ2)

Pathway: L-isoleucine biosynthesis (amino-acid biosynthesis) in Kuraishia capsulata CBS 1993.
